Organism: Neoaquamicrobium microcysteis. Proteins placed by automatic annotation (unreviewed entries).

Sub-pathway: L-kynurenine from L-tryptophan
Step 1 of 2: tryptophan 2,3-dioxygenase (EC 1.13.11.11). Genes: kynA (FY036_08760, A0A5D4H2T4)
  L-tryptophan + O2 = N-formyl-L-kynurenine [RHEA:24536]

Pathway: L-tryptophan degradation via kynurenine pathway (amino-acid degradation) in Neoaquamicrobium microcysteis.
